RNA processing > RNA export > receptor-mediated nuclear transport > RNA Cap-Binding Complex (CBC) > component CBP80
Chenopodium quinoa, MapMan bin assignment (MapMan store resource 546)

Identifier: 16.3.1.3.1
Parent bin: RNA processing > RNA export > receptor-mediated nuclear transport > RNA Cap-Binding Complex (CBC)

Genes assigned to this bin (2):
- aur62010954-ra
- aur62021465-ra
